# Ubiquinone and other terpenoid-quinone biosynthesis - Fructilactobacillus fructivorans
KEGG pathway lfv00130
Organism: Fructilactobacillus fructivorans (Prokaryotes > Bacteria > Bacilli > Fructilactobacillus)
Genes are placed on KEGG's reference pathway by orthology. The organism may not use every step.
Class: Metabolism > Metabolism of cofactors and vitamins

[Reactions]
  1,4-Dihydroxy-2-naphthoate + all-trans-Polyprenyl diphosphate => Demethylmenaquinol. all-trans-Polyprenyl diphosphate + 1,4-Dihydroxy-2-naphthoate <=> Demethylmenaquinol + Diphosphate + CO2 (R10757, EC 2.5.1.74). Catalysed by 1,4-dihydroxy-2-naphthoate polyprenyltransferase: LF543_00325, LF543_00460, LF543_00465.
  Phylloquinone => Phylloquinol. Phylloquinone + NADH + H+ <=> Phylloquinol + NAD+ (R03816, EC 1.6.5.2). Catalysed by NAD(P)H dehydrogenase (quinone): LF543_00950.
  Menaquinone => Menaquinol. Menaquinone + H+ + NADH <=> Menaquinol + NAD+ (R02964, EC 1.6.5.2). Catalysed by NAD(P)H dehydrogenase (quinone): LF543_00950.
